L-lysine degradation via saccharopine pathway in Pukyongiella litopenaei

Class: Amino-acid degradation. Proteins placed by automatic annotation (unreviewed entries).

Sub-pathway: glutaryl-CoA from L-lysine
Step 6 of 6: dihydrolipoyllysine-residue succinyltransferase (EC 2.3.1.61). Genes: odhB (C6Y53_06650, A0A2S0MNE9)
  N(6)-[(R)-dihydrolipoyl]-L-lysyl-[protein] + succinyl-CoA = N(6)-[(R)-S(8)-succinyldihydrolipoyl]-L-lysyl-[protein] + CoA [RHEA:15213]
